Cell cycle - Caulobacter - Qipengyuania xiapuensis
KEGG pathway qxi04112
Organism: Qipengyuania xiapuensis (Prokaryotes > Bacteria > Alphaproteobacteria > Qipengyuania)
The steps and any description are KEGG's general ones. This genome's genes are matched to them by orthology.
Only part of this genome's gene assignments is listed here.
Class: Cellular Processes > Cell growth and death

Cell cycle progression of Caulobacter crescentus is implemented by an elaborate transcriptional regulatory network. During the life cycle, Caulobacter divides asymmetrically producing two distinct cell types with specialized development programs. The sessile stalked cell immediately initiates a new round of division cycle, whereas the motile swarmer cell remains in the G1 phase for a defined interval before differentiating into the stalked cell and entering into the S phase. The division process is centered around three master regulator proteins, DnaA, GcrA, and CtrA. DnaA and GcrA together drive the synthesis of proteins needed to complete DNA replication. CtrA controls the transcription of a diverse group of genes, which are required for essential morphological, metabolic, and cell cycle events.

Genes:
  lon (K3162_03730): ATP-dependent Lon protease [K01338; EC 3.4.21.53]
  dnaA (K3162_06395): chromosomal replication initiator protein [K02313]
  murG (K3162_11670): UDP-N-acetylglucosamine--N-acetylmuramyl-(pentapeptide) pyrophosphoryl-undecaprenol N-acetylglucosamine transferase [K02563; EC 2.4.1.227]
  K3162_00600: Flp family type IVb pilin [K02651]
  K3162_02960: Flp family type IVb pilin [K02651]
  ftsZ (K3162_11700): cell division protein FtsZ [K03531]
  clpX (K3162_05830): ATP-dependent Clp protease ATP-binding subunit ClpX [K03544]
  ftsA (K3162_11695): cell division protein FtsA [K03590]
  rseP (K3162_03615): regulator of sigma E protease [K11749; EC 3.4.24.-]
  K3162_05785: histidine phosphotransferase [K13588]
